Organism: Oryza sativa Japonica Group
Source: MapMan bin assignment (MapMan store resource 541)

Genes assigned to this bin (2):
- LOC9266581 (WD repeat-containing protein 26 homolog)
- LOC4348836 (WD repeat-containing protein WDS homolog)

MapMan bin: Protein homeostasis > ubiquitin-proteasome system > N-degron pathways > Pro/N-degron pathway > GID ubiquitination complex > component GID7
Identifier: 19.2.1.3.1.7
Parent bin: Protein homeostasis > ubiquitin-proteasome system > N-degron pathways > Pro/N-degron pathway > GID ubiquitination complex
